Organism: Mus musculus (translated from human by orthology)

Regulation collected from pathway and interaction resources:
1. Binding partners, no direction known: Ap5b1 [DIP, HINT; PMID 22022230, 33961781]

Target: Ap5m1
Identifier: A0A0R4J0K9